Organism: Halorientalis IM1011, genome GCF_001989615.1 (Euryarchaeota); 10 of 11 orthologous groups of one pathway present.

- PrsA, Phosphoribosylpyrophosphate synthetase (COG0462; EC 2.7.6.1): BV210_RS07245 (WP_077205984.1, 282 aa)
- HisG, ATP phosphoribosyltransferase (COG0040; EC 2.4.2.17): BV210_RS09880 (WP_077206507.1, 282 aa)
- HisI2, Phosphoribosyl-ATP pyrophosphohydrolase (COG0140; EC 3.6.1.31): BV210_RS10700 (WP_077206657.1, 97 aa)
- HisI1, Phosphoribosyl-AMP cyclohydrolase (COG0139; EC 3.5.4.19): BV210_RS08760 (WP_077206268.1, 124 aa)
- HisA, Phosphoribosylformimino-5-aminoimidazole carboxamide ribonucleotide (ProFAR) isomerase (COG0106; EC 5.3.1.16): BV210_RS08785 (WP_077206273.1, 240 aa)
- HisF, Imidazole glycerol-phosphate, synthase subunit (COG0107; EC 4.3.2.10): BV210_RS02930 (WP_077205199.1, 271 aa)
- HisH, Imidazole glycerol-phosphate synthase, glutamine amidotransferase subunit (COG0118; EC 4.3.2.10): BV210_RS10930 (WP_077206701.1, 215 aa)
- HisB2, Imidazole glycerol-phosphate dehydratase (COG0131; EC 4.2.1.19): BV210_RS08800 (WP_077206277.1, 195 aa)
- HIS2, Histidinol phosphatase, PHP family (COG1387; EC 3.1.3.15): BV210_RS03755 (WP_077205348.1, 580 aa), BV210_RS06340 (WP_077205820.1, 257 aa)
- HisD, Histidinol dehydrogenase (COG0141; EC 1.1.1.23): BV210_RS13745 (WP_077207200.1, 445 aa), BV210_RS15735 (WP_077207563.1, 423 aa)
Not found in this genome: HisB1/GmhB (COG0241)

Pathway or system: Histidine biosynthesis.
